# VEGF signaling pathway - Cricetulus griseus (Chinese hamster)
KEGG pathway cge04370
Organism: Cricetulus griseus (Chinese hamster) (Eukaryotes > Animals > Mammals > Rodents)
Genes are placed on KEGG's reference pathway by orthology. The organism may not use every step.
Class: Environmental Information Processing > Signal transduction

There is now much evidence that VEGFR-2 is the major mediator of VEGF-driven responses in endothelial cells and it is considered to be a crucial signal transducer in both physiologic and pathologic angiogenesis. The binding of VEGF to VEGFR-2 leads to a cascade of different signaling pathways, resulting in the up-regulation of genes involved in mediating the proliferation and migration of endothelial cells and promoting their survival and vascular permeability. For example, the binding of VEGF to VEGFR-2 leads to dimerization of the receptor, followed by intracellular activation of the PLCgamma;PKC-Raf kinase-MEK-mitogen-activated protein kinase (MAPK) pathway and subsequent initiation of DNA synthesis and cell growth, whereas activation of the phosphatidylinositol 3' -kinase (PI3K)-Akt pathway leads to increased endothelial-cell survival. Activation of PI3K, FAK, and p38 MAPK is implicated in cell migration signaling.

[Interactions and regulation (reference wiring, genes placed by orthology)]
- Vegfa activates Kdr.
- Kdr activates Sh2d2a, Plcg1/Plcg2, Shc2, Ptk2, Pxn, Cdc42, Pik3ca group (Pik3ca, Pik3cd, Pik3cb, Pik3r2, Pik3r1, 100774067 [PIK3R1_2_3]) and Src.
- Plcg1/Plcg2 activates Ppp3cc group (Ppp3cc, Ppp3cb, Ppp3r2, Ppp3r1, 100752571 [PPP3C]), Pla2g4a group (Pla2g4a, Pla2g4e, Pla2g4b, Pla2g4f, Pla2g4c, Pla2g4d) and Nos3 via Calcium cation.
- Plcg1/Plcg2 activates Prkca/Prkcb/Prkcg via Diacylglycerol.
- Plcg1/Plcg2 binds Sh2d2a.
- Prkca/Prkcb/Prkcg activates Raf1.
- Prkca/Prkcb/Prkcg activates Sphk1/Sphk2 by phosphorylation.
- Sphk1/Sphk2 acts indirectly on Hras group (Hras, Kras, Nras, 113839127 [KRAS], 113837935 [KRAS], 113837956 [KRAS], 113838653 [KRAS], 113838692 [KRAS], 113838722 [KRAS], 113838818 [KRAS], 113837633 [KRAS], 113838146 [KRAS], 113838876 [KRAS], 113838228 [KRAS], 113839011 [KRAS], 100771078 [KRAS], 113837960 [KRAS], 113838098 [KRAS], 113838326 [KRAS], 113838417 [KRAS], 113838488 [KRAS], 113838583 [KRAS], 113838676 [KRAS], 113838679 [KRAS], 113838746 [KRAS], 113838796 [KRAS], 113838871 [KRAS], 113838872 [KRAS], 113838892 [KRAS], 113838898 [KRAS], 113838914 [KRAS], 113838921 [KRAS], 113838942 [KRAS], 113838943 [KRAS], 113839007 [KRAS], 118239746 [KRAS], 118239767 [KRAS], 118239768 [KRAS], 118239770 [KRAS], 118239801 [KRAS], 118239825 [KRAS]).
- Hras group activates Raf1.
- Raf1 activates Map2k1 group (Map2k1, Map2k2, 113835540 [MAP2K1], 103158537 [MAP2K1]) by phosphorylation.
- Map2k1 group activates Mapk1/Mapk3 by phosphorylation.
- Mapk1/Mapk3 activates Pla2g4a group.
- Ppp3cc group activates Nfatc2 by dephosphorylation.
- Nfatc2 induces expression of Ptgs2.
- Src activates Pik3ca group.
- Pik3ca group activates Rac1 group (Rac1, Rac3, 113837706 [RAC1], 100767225 [RAC2]) and Akt2/Akt3/Akt1 via Phosphatidylinositol-3,4,5-trisphosphate.
- Akt2/Akt3/Akt1 activates Nos3 by phosphorylation.
- Akt2/Akt3/Akt1 inhibits Casp9/103160479 [CASP9]/113833881 [CASP9] and Bad by phosphorylation.
- Cdc42 activates Mapk14 group (Mapk14, Mapk11, Mapk12, Mapk13).
- Mapk14 group activates Mapkapk2/Mapkapk3 by phosphorylation.
- Mapkapk2/Mapkapk3 activates Hspb1 by phosphorylation.

[Genes]
- Vegfa (100755957): LOW QUALITY PROTEIN: vascular endothelial growth factor A isoform X2 [K05448]
- Kdr (100756294): vascular endothelial growth factor receptor 2 isoform X2 [K05098; EC 2.7.10.1]
- Sh2d2a (100751565): SH2 domain-containing protein 2A isoform X1 [K08273]
- Plcg1 (100769697): 1-phosphatidylinositol 4,5-bisphosphate phosphodiesterase gamma-1 isoform X2 [K01116; EC 3.1.4.11]
- Plcg2 (100752475): 1-phosphatidylinositol 4,5-bisphosphate phosphodiesterase gamma-2 [K05859; EC 3.1.4.11]
- Prkca (100766006): protein kinase C alpha type isoform X2 [K02677; EC 2.7.11.13]
- Prkcb (100760922): protein kinase C beta type isoform X2 [K19662; EC 2.7.11.13]
- Prkcg (100762950): protein kinase C gamma type isoform X2 [K19663; EC 2.7.11.13]
- Sphk1 (100762053): sphingosine kinase 1 isoform X1 [K04718; EC 2.7.1.91]
- Sphk2 (100774790): sphingosine kinase 2 isoform X2 [K04718; EC 2.7.1.91]
- Hras (100773737): GTPase HRas isoform X2 [K02833]
- Kras (100763178): GTPase KRas isoform X4 [K07827]
- 113839127: Unknown GTPase KRas-like [K07827]
- 113837935: Unknown GTPase KRas-like isoform X2 [K07827]
- 113837956: Unknown GTPase KRas-like [K07827]
- 113838653: Unknown GTPase KRas-like isoform X2 [K07827]
- 113838692: Unknown GTPase KRas-like [K07827]
- 113838722: Unknown GTPase KRas-like isoform X1 [K07827]
- 113838818: Unknown GTPase KRas-like [K07827]
- 113837633: Unknown GTPase KRas-like isoform X1 [K07827]
- 113838146: Unknown GTPase KRas-like isoform X1 [K07827]
- 113838876: Unknown GTPase KRas-like [K07827]
- 113838228: Unknown GTPase KRas-like isoform X1 [K07827]
- 113839011: Unknown GTPase KRas-like [K07827]
- 100771078: Unknown GTPase KRas-like isoform X2 [K07827]
- 113837960: Unknown GTPase KRas-like [K07827]
- 113838098: Unknown GTPase KRas-like [K07827]
- 113838326: Unknown GTPase KRas-like [K07827]
- 113838417: Unknown GTPase KRas-like isoform X1 [K07827]
- 113838488: Unknown GTPase KRas-like [K07827]
- 113838583: Unknown GTPase KRas-like isoform X1 [K07827]
- 113838676: Unknown GTPase KRas-like [K07827]
- 113838679: Unknown GTPase KRas-like isoform X1 [K07827]
- 113838746: Unknown GTPase KRas-like [K07827]
- 113838796: Unknown GTPase KRas-like isoform X1 [K07827]
- 113838871: Unknown GTPase KRas-like [K07827]
- 113838872: Unknown GTPase KRas-like [K07827]
- 113838892: Unknown GTPase KRas-like [K07827]
- 113838898: Unknown GTPase KRas-like [K07827]
- 113838914: Unknown GTPase KRas-like [K07827]
- 113838921: Unknown GTPase KRas-like [K07827]
- 113838942: Unknown GTPase KRas-like isoform X1 [K07827]
- 113838943: Unknown GTPase KRas-like isoform X1 [K07827]
- 113839007: Unknown GTPase HRas-like isoform X1 [K07827]
- 118239746: Unknown GTPase KRas-like isoform X1 [K07827]
- 118239767: Unknown GTPase KRas-like isoform X1 [K07827]
- 118239768: Unknown GTPase KRas-like [K07827]
- 118239770: Unknown GTPase KRas-like [K07827]
- 118239801: Unknown GTPase KRas-like [K07827]
- 118239825: Unknown GTPase KRas-like isoform X1 [K07827]
- Nras (100757614): GTPase NRas [K07828]
- Raf1 (100769018): RAF proto-oncogene serine/threonine-protein kinase [K04366; EC 2.7.11.1]
- Map2k1 (100689403): dual specificity mitogen-activated protein kinase kinase 1 [K04368; EC 2.7.12.2]
- 113835540: dual specificity mitogen-activated protein kinase kinase 1-like isoform X1 [K04368; EC 2.7.12.2]
- 103158537: Unknown dual specificity mitogen-activated protein kinase kinase 1-like isoform X2 [K04368; EC 2.7.12.2]
- Map2k2 (100774204): dual specificity mitogen-activated protein kinase kinase 2 isoform X2 [K04369; EC 2.7.12.2]
- Mapk1 (100759514): mitogen-activated protein kinase 1 isoform X2 [K04371; EC 2.7.11.24]
- Mapk3 (100753149): mitogen-activated protein kinase 3 isoform X2 [K04371; EC 2.7.11.24]
- Pla2g4a (100750927): cytosolic phospholipase A2 [K16342; EC 3.1.1.4]
- Pla2g4e (100770894): cytosolic phospholipase A2 epsilon [K16342; EC 3.1.1.4]
- Pla2g4b (100771756): cytosolic phospholipase A2 beta isoform X1 [K16342; EC 3.1.1.4]
- Pla2g4f (100770605): cytosolic phospholipase A2 zeta isoform X3 [K16342; EC 3.1.1.4]
- Pla2g4c (100754559): cytosolic phospholipase A2 gamma isoform X2 [K16342; EC 3.1.1.4]
- Pla2g4d (103158591): cytosolic phospholipase A2 delta [K16342; EC 3.1.1.4]
- Ppp3cc (100751412): serine/threonine-protein phosphatase 2B catalytic subunit gamma isoform isoform X6 [K04348; EC 3.1.3.16]
- 100752571: serine/threonine-protein phosphatase 2B catalytic subunit alpha isoform isoform X2 [K04348; EC 3.1.3.16]
- Ppp3cb (100764987): serine/threonine-protein phosphatase 2B catalytic subunit beta isoform isoform X1 [K04348; EC 3.1.3.16]
- Ppp3r2 (100754314): calcineurin subunit B type 2 [K06268]
- Ppp3r1 (100773706): calcineurin subunit B type 1 isoform X2 [K06268]
- Nfatc2 (100762227): nuclear factor of activated T-cells, cytoplasmic 2 isoform X2 [K17332]
- Ptgs2 (100751220): prostaglandin G/H synthase 2 [K11987; EC 1.14.99.1]
- Ptk2 (100759464): focal adhesion kinase 1 isoform X5 [K05725; EC 2.7.10.2]
- Shc2 (100761269): LOW QUALITY PROTEIN: SHC-transforming protein 2 [K17447]
- Pxn (100760740): paxillin isoform X1 [K05760]
- Cdc42 (100765433): cell division control protein 42 homolog [K04393]
- Mapk14 (100689104): mitogen-activated protein kinase 14 isoform X3 [K04441; EC 2.7.11.24]
- Mapk11 (100759172): mitogen-activated protein kinase 11 isoform X2 [K04441; EC 2.7.11.24]
- Mapk12 (100754042): mitogen-activated protein kinase 12 isoform X1 [K04441; EC 2.7.11.24]
- Mapk13 (100763519): mitogen-activated protein kinase 13 isoform X2 [K04441; EC 2.7.11.24]
- Mapkapk2 (100762218): MAP kinase-activated protein kinase 2 isoform X2 [K04443; EC 2.7.11.1]
- Mapkapk3 (100774379): MAP kinase-activated protein kinase 3 [K04444; EC 2.7.11.1]
- Hspb1 (100763481): heat shock protein beta-1 isoform X2 [K04455]
- Src (100757188): proto-oncogene tyrosine-protein kinase Src isoform X2 [K05704; EC 2.7.10.2]
- Pik3ca (100689251): phosphatidylinositol 4,5-bisphosphate 3-kinase catalytic subunit alpha isoform isoform X1 [K00922; EC 2.7.1.153]
- Pik3cd (100769225): phosphatidylinositol 4,5-bisphosphate 3-kinase catalytic subunit delta isoform isoform X2 [K00922; EC 2.7.1.153]
- Pik3cb (100689252): phosphatidylinositol 4,5-bisphosphate 3-kinase catalytic subunit beta isoform isoform X2 [K00922; EC 2.7.1.153]
- Pik3r2 (100771181): phosphatidylinositol 3-kinase regulatory subunit beta isoform X2 [K02649]
- Pik3r1 (100750761): phosphatidylinositol 3-kinase regulatory subunit alpha isoform X1 [K02649]
- 100774067: phosphatidylinositol 3-kinase regulatory subunit gamma isoform X1 [K02649]
- Rac1 (100756792): ras-related C3 botulinum toxin substrate 1 isoform X1 [K04392]
- 113837706: ras-related C3 botulinum toxin substrate 1-like [K04392]
- 100767225: ras-related C3 botulinum toxin substrate 2 isoform X2 [K07860]
- Rac3 (100757479): ras-related C3 botulinum toxin substrate 3 isoform X2 [K07861]
- Akt2 (100768351): RAC-beta serine/threonine-protein kinase isoform X2 [K04456; EC 2.7.11.1]
- Akt3 (100752454): RAC-gamma serine/threonine-protein kinase [K04456; EC 2.7.11.1]
- Akt1 (100769460): RAC-alpha serine/threonine-protein kinase isoform X2 [K04456; EC 2.7.11.1]
- Nos3 (100769961): nitric oxide synthase, endothelial isoform X3 [K13242; EC 1.14.13.39]
- 103160479: caspase-9-like [K04399; EC 3.4.22.62]
- Casp9 (100689370): caspase-9 [K04399; EC 3.4.22.62]
- 113833881: caspase-9-like [K04399; EC 3.4.22.62]
- Bad (100760426): bcl2-associated agonist of cell death isoform X2 [K02158]

[Compounds on the reference map, across all species]
Calcium cation; Diacylglycerol; Nitric oxide; D-myo-Inositol 1,4,5-trisphosphate; Prostaglandin I2; Phosphatidylinositol-3,4,5-trisphosphate

[Related pathways]
- Arachidonic acid metabolism; MAPK signaling pathway; Calcium signaling pathway; PI3K-Akt signaling pathway; Focal adhesion

[References]
- Cross MJ et al. VEGF-receptor signal transduction. Trends Biochem Sci 28:488-94 (2003) doi:10.1016/S0968-0004(03)00193-2
- Matsumoto T and Claesson-Welsh L. VEGF receptor signal transduction. Sci STKE 2001:RE21 (2001) doi:10.1126/stke.2001.112.re21
- Hoeben A et al. Vascular endothelial growth factor and angiogenesis. Pharmacol Rev 56:549-80 (2004) doi:10.1124/pr.56.4.3
- Takahashi H and Shibuya M. The vascular endothelial growth factor (VEGF)/VEGF receptor system and its role under physiological and pathological conditions. Clin Sci (Lond) 109:227-41 (2005) doi:10.1042/CS20040370
- Zachary I. VEGF signalling: integration and multi-tasking in endothelial cell biology. Biochem Soc Trans 31:1171-7 (2003) doi:10.1042/bst0311171
- Munoz-Chapuli R et al. Angiogenesis and signal transduction in endothelial cells. Cell Mol Life Sci 61:2224-43 (2004) doi:10.1007/s00018-004-4070-7
- Lamalice L et al. Phosphorylation of tyrosine 1214 on VEGFR2 is required for VEGF-induced activation of Cdc42 upstream of SAPK2/p38. Oncogene 23:434-45 (2004) doi:10.1038/sj.onc.1207034
- Shu X et al. Sphingosine kinase mediates vascular endothelial growth factor-induced activation of ras and mitogen-activated protein kinases. Mol Cell Biol 22:7758-68 (2002) doi:10.1128/MCB.22.22.7758-7768.2002
